Bacillus wiedmannii Bt18679

Carbohydrate-active enzymes of this genome, by CAZy family (locus or protein name [GenBank protein]).
Taxonomy ID: 1890302
Lineage: cellular organisms; Bacteria; Bacillati; Bacillota; Bacilli; Caryophanales; Bacillaceae; Bacillus; Bacillus cereus group
Glycoside Hydrolases (GH) in 30 proteins; GlycosylTransferases (GT) in 49 proteins; Carbohydrate Esterases (CE) in 13 proteins; Auxiliary Activitys (AA) in 3 proteins; Carbohydrate-Binding Modules (CBM) in 16 proteins

GH1 (2): BTI679_09890 (Bglc_1) [UOB93672.1]; BTI679_39390 (Bglc_2) [UOB96591.1]
GH4 (1): BTI679_55050 (LicH) [UOB98111.1]
GH8 (1): BTI679_27430 [UOB95405.1]
GH13 (5): BTI679_04520 (YugT) [UOB93178.1]; BTI679_42680 (MalL) [UOB96917.1]; BTI679_12310 [UOB93913.1]; BTI679_36530 (AmyS) [UOB96305.1]; BTI679_06690 (TreA) [UOB93376.1]
GH18 (1): BTI679_38930 (ChiD) [UOB96545.1]
GH18+CBM2 (1): BTI679_04670 (ChiA) [UOB93193.1]
GH23 (2): BTI679_35930 [UOB96245.1]; BTI679_18010 (YjbJ) [UOB94470.1]
GH25 (2): BTI679_28710 (Cwla1) [UOB95533.1]; BTI679_23780 [UOB95041.1]
GH73 (1): BTI679_19000 [UOB94567.1]
GH78 (1): BTI679_22910 [UOB94954.1]
GH95+CBM51 (1): BTI679_33020 (fragment) [UOB95955.1]
GH113 (1): BTI679_34410 [UOB96094.1]
GH126 (1): BTI679_55200 (YdaJ) [UOB98126.1]
GH170 (3): BTI679_08430 [UOB93527.1]; BTI679_08780 [UOB93562.1]; BTI679_08510 [UOB93535.1]
GHnc (2): BTI679_61370 (CwlO) [UOB98736.1]; BTI679_20650 [UOB94731.1]
GT1 (3): BTI679_26920 [UOB95355.1]; BTI679_28620 [UOB95524.1]; BTI679_21690 [UOB94835.1]
GT2 (12): BTI679_57290 [UOB98335.1]; BTI679_57340 (CsbB) [UOB98340.1]; BTI679_55350 [UOB98141.1]; BTI679_12810 [UOB93961.1]; BTI679_12850 [UOB93965.1]; BTI679_55730 [UOB98179.1]; BTI679_25560 (Spsa_1) [UOB95219.1]; BTI679_23250 [UOB94988.1]; BTI679_17250 (TuaG) [UOB94394.1]; BTI679_25570 (Spsa_2) [UOB95220.1]; BTI679_58790 [UOB98480.1]; BTI679_55710 [UOB98177.1]
GT2+GT2 (3): BTI679_05270 [UOB93253.1]; BTI679_05300 [UOB93256.1]; BTI679_20400 [UOB94706.1]
GT4 (7): BTI679_50510 (MgtA) [UOB97687.1]; BTI679_17260 [UOB94395.1]; BTI679_55640 [UOB98170.1]; BTI679_16680 [UOB94339.1]; BTI679_55630 [UOB98169.1]; BTI679_03080 (fragment) [UOB93040.1]; BTI679_57220 [UOB98328.1]
GT4+GT2 (1): BTI679_03070 (fragment) [UOB93039.1]
GT5 (1): BTI679_51760 (GlgA) [UOB97811.1]
GT26 (1): BTI679_57210 (Tara2) [UOB98327.1]
GT28 (4): BTI679_41000 (Murg1) [UOB96751.1]; BTI679_05330 (UgtP) [UOB93259.1]; BTI679_39250 (Murg4) [UOB96577.1]; BTI679_45150 (Murg2) [UOB97162.1]
GT35 (1): BTI679_51750 (GlgP) [UOB97810.1]
GT51 (6): BTI679_23900 (Pona2) [UOB95053.1]; BTI679_10960 (Pbpf1) [UOB93779.1]; BTI679_16820 (Pona1) [UOB94353.1]; BTI679_15850 (Pbpf2) [UOB94258.1]; BTI679_05810 (MrcA) [UOB93289.1]; BTI679_56750 (PbpG) [UOB98281.1]
GT102 (1): BTI679_23260 [UOB94989.1]
GT119 (5): BTI679_41010 (SpovE) [UOB96752.1]; BTI679_41980 (Ftsw2) [UOB96848.1]; BTI679_44190 (Roda2) [UOB97066.1]; BTI679_12800 (Roda1) [UOB93960.1]; BTI679_10610 (Ftsw1) [UOB93744.1]
GT121 (1): BTI679_17240 [UOB94393.1]
GTnc (1): BTI679_25630 [UOB95226.1]
GTnc+GTnc (1): BTI679_58920 [UOB98493.1]
CE4 (11): BTI679_37820 (NodB) [UOB96434.1]; BTI679_01620 (PdaB) [UOB92930.1]; BTI679_05090 [UOB93235.1]; BTI679_55000 (Yhen4) [UOB98106.1]; BTI679_30030 (Yhen2) [UOB95664.1]; BTI679_20580 [UOB94724.1]; BTI679_32820 (Yhen3) [UOB95935.1]; BTI679_39950 [UOB96647.1]; BTI679_19210 (XynA) [UOB94587.1]; BTI679_51310 (Yhen1_2) [UOB97766.1]; BTI679_20700 (Yhen1_1) [UOB94736.1]
CE9 (1): BTI679_43090 (NagA) [UOB96958.1]
CE14 (1): BTI679_16670 (YpjG) [UOB94338.1]
AA10 (1): BTI679_28910 (Gbpa2) [UOB95553.1]
AA10+CBM5 (2): BTI679_25760 (Gbpa3) [UOB95239.1]; BTI679_28610 (Gbpa1) [UOB95523.1]
CBM34+GH13 (1): BTI679_42670 (NplT) [UOB96916.1]
CBM41+CBM48+GH13 (1): BTI679_27970 (PulA) [UOB95459.1]
CBM48+GH13 (1): BTI679_51790 (GlgB) [UOB97814.1]
CBM50 (4): BTI679_16180 [UOB94290.1]; BTI679_47350 (SpoviD) [UOB97377.1]; BTI679_46890 (ExsA) [UOB97332.1]; BTI679_16100 [UOB94283.1]
CBM50+CBM50 (1): BTI679_39430 (Cwlj2) [UOB96595.1]
CBM50+CBM50+GH18 (1): BTI679_37720 (YaaH) [UOB96424.1]
CBM68+CBM48+GH13 (1): BTI679_49920 (AmyX) [UOB97629.1]